Lipopolysaccharide biosynthesis in Anaerosporomusa subterranea

Class: Bacterial outer membrane biogenesis. Proteins placed by automatic annotation (unreviewed entries).

Member: 3-deoxy-8-phosphooctulonate synthase (EC 2.5.1.55). Genes: kdsA (AXX12_08085, A0A154BQU7)
  D-arabinose 5-phosphate + phosphoenolpyruvate + H2O = 3-deoxy-alpha-D-manno-2-octulosonate-8-phosphate + phosphate [RHEA:14053]
